# External stimuli response > pathogen > effector-triggered immunity (ETI) network

Organism: Lupinus albus
Source: MapMan bin assignment (PLAZA 5.0)

External stimuli response > pathogen > effector-triggered immunity (ETI) network > TNL-mediated effector-triggered immunity (25):
- Lalb_Chr05g0226801
- Lalb_Chr04g0263991
- Lalb_Chr15g0089261
- Lalb_Chr19g0127891
- Lalb_Chr05g0213151
- Lalb_Chr10g0101581
- Lalb_Chr20g0110681
- Lalb_Chr04g0248241
- Lalb_Chr03g0039741
- Lalb_Chr16g0388421
- Lalb_Chr19g0127881
- Lalb_Chr10g0097861
- Lalb_Chr02g0150351
- Lalb_Chr10g0091271
- Lalb_Chr06g0175851
- Lalb_Chr22g0351821
- Lalb_Chr16g0388441
- Lalb_Chr02g0157621
- Lalb_Chr22g0354031
- Lalb_Chr05g0226851
- Lalb_Chr24g0399151
- Lalb_Chr20g0110711
- Lalb_Chr05g0221101
- Lalb_Chr17g0339371
- Lalb_Chr10g0097871

External stimuli response > pathogen > effector-triggered immunity (ETI) network > RIN4-RPM1 immune signalling (10):
- Lalb_Chr01g0022231
- Lalb_Chr03g0041531
- Lalb_Chr08g0232601
- Lalb_Chr08g0232641
- Lalb_Chr08g0244711
- Lalb_Chr12g0200181
- Lalb_Chr12g0209931
- Lalb_Chr13g0299431
- Lalb_Chr18g0061111
- Lalb_Chr19g0125811

External stimuli response > pathogen > effector-triggered immunity (ETI) network > regulatory protein (NDR1) (1):
- Lalb_Chr14g0366161

External stimuli response > pathogen > effector-triggered immunity (ETI) network > EDS1-PAD4/SAG101 signalling heterodimers (5):
- Lalb_Chr07g0184261
- Lalb_Chr08g0236121
- Lalb_Chr11g0068651
- Lalb_Chr21g0319301
- Lalb_Chr23g0273061

External stimuli response > pathogen > effector-triggered immunity (ETI) network > co-regulatory protein (RAR1) (1):
- Lalb_Chr02g0140771

External stimuli response > pathogen > effector-triggered immunity (ETI) network > immunity suppressor protein (SOBER/TIPSY) (2):
- Lalb_Chr15g0087911
- Lalb_Chr15g0087931

Identifier: 26.9.2
Parent bin: External stimuli response > pathogen
Child terms with annotated genes: External stimuli response > pathogen > effector-triggered immunity (ETI) network > TNL-mediated effector-triggered immunity (25); External stimuli response > pathogen > effector-triggered immunity (ETI) network > RIN4-RPM1 immune signalling (10); External stimuli response > pathogen > effector-triggered immunity (ETI) network > regulatory protein (NDR1) (1); External stimuli response > pathogen > effector-triggered immunity (ETI) network > EDS1-PAD4/SAG101 signalling heterodimers (5); External stimuli response > pathogen > effector-triggered immunity (ETI) network > co-regulatory protein (RAR1) (1); External stimuli response > pathogen > effector-triggered immunity (ETI) network > immunity suppressor protein (SOBER/TIPSY) (2)
